Organism: Thalassovita mangrovi. Proteins placed by automatic annotation (unreviewed entries).

Sub-pathway: phosphatidylethanolamine from CDP-diacylglycerol
Step 2 of 2: phosphatidylserine decarboxylase (EC 4.1.1.65). Genes: psd (GR167_04970, A0A6L8LI40)
  a 1,2-diacyl-sn-glycero-3-phospho-L-serine + H(+) = a 1,2-diacyl-sn-glycero-3-phosphoethanolamine + CO2 [RHEA:20828]

Pathway: phosphatidylethanolamine biosynthesis (phospholipid metabolism) in Thalassovita mangrovi.
